Alginate biosynthesis in Streptomyces sporangiiformans

Class: Glycan biosynthesis. Proteins placed by automatic annotation (unreviewed entries).

Other members. Genes: FGD71_000620 (A0A505DRW0)
